Aromatic amino acid biosynthesis in Paradevosia shaoguanensis J5-3

Genome GCF_016801025.1 (Alphaproteobacteria); 18 of 23 orthologous groups present.

- AroG1, 3-deoxy-D-arabino-heptulosonate 7-phosphate (DAHP) synthase (COG0722; EC 2.5.1.54): JNE37_RS14170 (WP_035028334.1, 357 aa)
- AroG2, 3-deoxy-D-arabino-heptulosonate 7-phosphate (DAHP) synthase (COG3200; EC 2.5.1.54): JNE37_RS01355 (WP_035027856.1, 457 aa)
- AroB, 3-dehydroquinate synthetase (COG0337; EC 4.2.3.4): JNE37_RS11115 (WP_203062789.1, 372 aa)
- AroQ, 3-dehydroquinate dehydratase (COG0757; EC 4.2.1.10): JNE37_RS18240 (WP_052015106.1, 144 aa)
- AroE, Shikimate 5-dehydrogenase (COG0169; EC 1.1.1.25): JNE37_RS08670 (WP_246513591.1, 275 aa)
- AroK, Shikimate kinase (COG0703; EC 2.7.1.71): JNE37_RS11110 (WP_035093580.1, 191 aa)
- AroA, 5-enolpyruvylshikimate-3-phosphate synthase (COG0128; EC 2.5.1.19): JNE37_RS18350 (WP_203064178.1, 423 aa)
- AroC, Chorismate synthase (COG0082; EC 4.2.3.5): JNE37_RS03925 (WP_203065384.1, 368 aa)
- PheA, Chorismate mutase (COG1605; EC 5.4.99.5): JNE37_RS17615 (WP_052015465.1, 103 aa)
- PheA2, Prephenate dehydratase (COG0077; EC 4.2.1.51): JNE37_RS06490 (WP_035036674.1, 277 aa)
- TyrA, Prephenate dehydrogenase (COG0287; EC 1.3.1.12): JNE37_RS09545 (WP_182399066.1, 324 aa)
- TrpE, Anthranilate/para-aminobenzoate synthases component I (COG0147): JNE37_RS08515 (WP_203065948.1, 600 aa), JNE37_RS18965 (WP_203064314.1, 502 aa)
- PabA, Anthranilate/para-aminobenzoate synthase component II (glutamine amidotransferase) (COG0512): JNE37_RS18960 (WP_035038931.1, 198 aa)
- TrpD, Anthranilate phosphoribosyltransferase glycosyltransferase domain (COG0547; EC 2.4.2.18): JNE37_RS18955 (WP_203064313.1, 352 aa)
- TrpF, Phosphoribosylanthranilate isomerase (COG0135; EC 5.3.1.24): JNE37_RS07085 (WP_035029453.1, 217 aa)
- TrpC, Indole-3-glycerol phosphate synthase (COG0134; EC 4.1.1.48): JNE37_RS18950 (WP_035093931.1, 269 aa)
- TrpA, Tryptophan synthase alpha chain (COG0159; EC 4.2.1.20): JNE37_RS07095 (WP_035092595.1, 274 aa)
- TrpB, Tryptophan synthase beta chain (COG0133; EC 4.2.1.20): JNE37_RS07090 (WP_035029707.1, 407 aa)
Not found in this genome: AroGA (COG2876), AroD (COG0710), AroK2 (COG1685), AroH (COG4401), TrpB2 (COG1350)
